One subsystem of Path2Models BMID000000140908, a genome-scale metabolic model of Vibrio sp. EJY3: 35 reactions and 55 genes.
The model assigns no subsystems; reactions are grouped by the KEGG pathway of their KEGG reaction, so a group may be only a fragment of its pathway. Arrows are two-way because the pipeline did not curate directions.

1. ATP:L-aspartate 4-phosphotransferase, EC 2.7.2.4
   ATP + L-aspartate(1-) <-> 4-phosphonato-L-aspartic acid(2-) + ADP  (intracellular)
   Genes: VEJY3_02230 or VEJY3_07975 or VEJY3_13145 or VEJY3_13915 or VEJY3_14130 or MetaCyc_GJV8_458_MONOMER or MetaCyc_GJV8_1636_MONOMER or MetaCyc_GJV8_2677_MONOMER or MetaCyc_GJV8_2850_MONOMER or MetaCyc_GJV8_2899_MONOMER

2. L-Aspartate-4-semialdehyde:NADP+ oxidoreductase (phosphorylating), EC 1.2.1.11
   H(+) + 4-phosphonato-L-aspartic acid(2-) + NADPH <-> L-aspartate 4-semialdehyde + NADP(+) + phosphate  (intracellular)
   Genes: VEJY3_11020 or VEJY3_11290 or MetaCyc_GJV8_2243_MONOMER or MetaCyc_GJV8_2298_MONOMER

3. L-Homoserine:NAD+ oxidoreductase, EC 1.1.1.3
   H(+) + NADH(2-) + L-aspartate 4-semialdehyde <-> L-homoserine zwitterion + NAD(+)  (intracellular)
   Genes: VEJY3_02230 or VEJY3_14130

4. L-homoserine:NADP+ oxidoreductase, EC 1.1.1.3
   H(+) + L-aspartate 4-semialdehyde + NADPH <-> L-homoserine zwitterion + NADP(+)  (intracellular)
   Genes: VEJY3_02230 or VEJY3_14130 or MetaCyc_GJV8_458_MONOMER or MetaCyc_GJV8_2899_MONOMER

5. Succinyl-CoA:L-homoserine O-succinyltransferase, EC 2.3.1.46
   CoA + O-succinyl-L-homoserinate(1-) <-> L-homoserine zwitterion + succinyl-CoA(5-)  (intracellular)
   Genes: VEJY3_08210

6. 3-Mercaptolactate:NAD+ oxidoreductase, EC 1.1.1.27
   H(+) + NADH(2-) + 3-mercaptopyruvate <-> NAD(+) + 3-Mercaptolactate  (intracellular)
   Genes: VEJY3_16266

7. Methylthioadenosine methylthioribohydrolase, EC 3.2.2.16, 3.2.2.9
   adenine + 5-S-methyl-5-thio-alpha-D-ribofuranose <-> 5'-S-methyl-5'-thioadenosine + H2O  (intracellular)
   Genes: VEJY3_02165 or MetaCyc_GJV8_445_MONOMER

8. S-methyl-5'-thioadenosine:phosphate S-methyl-5-thio-alpha-D-ribosyl-transferase, EC 2.4.2.28
   adenine + S-methyl-5-thio-alpha-D-ribose 1-phosphate(2-) <-> 5'-S-methyl-5'-thioadenosine + phosphate  (intracellular)
   Genes: MetaCyc_GJV8_445_MONOMER

9. L-cystathionine L-homocysteine-lyase (deaminating; pyruvate-forming), EC 4.4.1.8
   H2O + L-cystathionine dizwitterion <-> homocysteine zwitterion + NH4(+) + pyruvate  (intracellular)
   Genes: VEJY3_05755 or VEJY3_21406 or MetaCyc_GJV8_1195_MONOMER

10. 5-Methyltetrahydrofolate:L-homocysteine S-methyltransferase, EC 2.1.1.13, 2.1.1.14
   L-methionine zwitterion + (6S)-5,6,7,8-tetrahydrofolate <-> homocysteine zwitterion + 5-methyltetrahydrofolate(2-)  (intracellular)
   Genes: VEJY3_13920 or VEJY3_10335 or VEJY3_18501 or MetaCyc_GJV8_2851_MONOMER

11. 5-Methyltetrahydropteroyltri-L-glutamate:L-homocysteine S-methyltransferase, EC 2.1.1.14
   homocysteine zwitterion + 5-methyltetrahydropteroyltri-L-glutamate(4-) <-> tetrahydropteroyltri-L-glutamate(4-) + L-methionine zwitterion  (intracellular)
   Genes: VEJY3_10335 or VEJY3_18501 or VEJY3_13920 or MetaCyc_GJV8_3765_MONOMER or MetaCyc_GJV8_2106_MONOMER

12. R07396, EC 2.6.1.2, 2.6.1.42, 2.6.1.5, 2.6.1.57, 2.6.1.6, 2.6.1.73
   4-methylthio-2-oxobutanoate + L-glutamate <-> 2-oxoglutarate + L-methionine zwitterion  (intracellular)
   Genes: VEJY3_10015 or VEJY3_23021

13. ATP:L-methionine S-adenosyltransferase, EC 2.5.1.6
   H2O + ATP + L-methionine zwitterion <-> diphosphate(3-) + S-adenosyl-L-methionine + phosphate  (intracellular)
   Genes: VEJY3_08510 or VEJY3_13405 or MetaCyc_GJV8_1744_MONOMER or MetaCyc_GJV8_1859_MONOMER or MetaCyc_GJV8_2729_MONOMER

14. S-Adenosyl-L-methionine:L-homocysteine S-methyltransferase, EC 2.1.1.-, 2.1.1.10
   H(+) + S-adenosyl-L-homocysteine + L-methionine zwitterion <-> homocysteine zwitterion + S-adenosyl-L-methionine  (intracellular)
   Genes: VEJY3_10335 or VEJY3_13920 or VEJY3_18501 or MetaCyc_GJV8_4177_MONOMER or MetaCyc_GJV8_1361_MONOMER or MetaCyc_GJV8_2106_MONOMER

15. S-(5-deoxy-D-ribos-5-yl)-L-homocysteine homocysteine-lyase [(4S)-4,5-dihydroxypentan-2,3-dione-forming], EC 4.4.1.21
   homocysteine zwitterion + (S)-4,5-dihydroxypentane-2,3-dione <-> S-(5-deoxy-D-ribos-5-yl)-L-homocysteine zwitterion  (intracellular)
   Genes: VEJY3_13095 or MetaCyc_GJV8_2659_MONOMER

16. S-Adenosyl-L-homocysteine homocysteinylribohydrolase, EC 3.2.2.9
   adenine + S-(5-deoxy-D-ribos-5-yl)-L-homocysteine zwitterion <-> S-adenosyl-L-homocysteine + H2O  (intracellular)
   Genes: VEJY3_02165 or MetaCyc_GJV8_445_MONOMER

17. O-acetyl-L-homoserine:hydrogen sulfide S-(3-amino-3-carboxypropyl)transferase, EC 2.5.1.49, 4.2.99.10, 4.2.99.8
   O-acetyl-L-homoserine zwitterion + hydrogen sulfide <-> homocysteine zwitterion + acetate  (intracellular)
   Genes: VEJY3_02870

18. O3-acetyl-L-serine:hydrogen-sulfide 2-amino-2-carboxyethyltransferase, EC 2.5.1.47, 2.5.1.49, 2.5.1.65, 4.2.99.8
   acetate + L-cysteine zwitterion <-> O-acetyl-L-serine zwitterion + hydrogen sulfide  (intracellular)
   Genes: VEJY3_03620 or VEJY3_04330 or MetaCyc_GJV8_763_MONOMER or MetaCyc_GJV8_910_MONOMER

19. acetyl-CoA:L-serine O-acetyltransferase, EC 2.3.1.30
   CoA + O-acetyl-L-serine zwitterion <-> acetyl-CoA(4-) + L-serine  (intracellular)
   Genes: VEJY3_14430 or MetaCyc_GJV8_2970_MONOMER

20. L-Serine hydro-lyase, EC 4.3.1.17
   2-aminoacrylic acid + H2O <-> L-serine  (intracellular)
   Genes: VEJY3_09985 or VEJY3_16616 or VEJY3_21511 or VEJY3_22786

21. L-serine hydro-lyase (adding homocysteine; L-cystathionine-forming), EC 4.2.1.22
   H2O + L-cystathionine dizwitterion <-> homocysteine zwitterion + L-serine  (intracellular)
   Genes: MetaCyc_GJV8_763_MONOMER or MetaCyc_GJV8_910_MONOMER

22. O-acetyl-L-homoserine acetate-lyase (L-homocysteine forming), EC 2.5.1.49
   H(+) + thioredoxin + trioxidosulfanidosulfate(1-) + O-acetyl-L-homoserine zwitterion <-> homocysteine zwitterion + thioredoxin disulfide + acetate + HSO(3)(-)  (intracellular)
   Genes: VEJY3_02870

23. O-Acetyl-L-homoserine succinate-lyase (adding cysteine), EC 2.5.1.48, 2.5.1.49, 4.2.99.9
   H(+) + acetate + L-cystathionine dizwitterion <-> L-cysteine zwitterion + O-acetyl-L-homoserine zwitterion  (intracellular)
   Genes: MetaCyc_GJV8_2900_MONOMER

24. L-Cysteine hydrogen-sulfide-lyase (deaminating; pyruvate-forming), EC 4.1.99.1, 4.4.1.1, 4.4.1.8
   H2O + L-cysteine zwitterion <-> H(+) + NH4(+) + pyruvate + hydrogen sulfide  (intracellular)
   Genes: VEJY3_05755 or VEJY3_21406 or MetaCyc_GJV8_2257_MONOMER

25. O4-succinyl-L-homoserine:hydrogen sulfide S-(3-amino-3-carboxypropyl)transferase, EC 2.5.1.-, 2.5.1.48, 4.2.99.9
   O-succinyl-L-homoserinate(1-) + hydrogen sulfide <-> homocysteine zwitterion + succinate(2-)  (intracellular)
   Genes: MetaCyc_GJV8_593_MONOMER

26. Trimethylaminoacetate:L-homosysteine S-methyltransferase, EC 2.1.1.5
   homocysteine zwitterion + betaine <-> N,N-dimethylglycine zwitterion + L-methionine zwitterion  (intracellular)
   Genes: VEJY3_10335 or VEJY3_13920 or VEJY3_18501

27. L-methionine methanethiol-lyase (deaminating;2-oxobutanoate-forming), EC 4.4.1.11
   H2O + L-methionine zwitterion <-> NH4(+) + 2-oxobutanoate + methanethiol  (intracellular)
   Genes: VEJY3_11085

28. O-Succinyl-L-homoserine succinate-lyase (deaminating; 2-oxobutanoate-forming), EC 2.5.1.48, 4.2.99.9
   H(+) + H2O + O-succinyl-L-homoserinate(1-) <-> 2 H(+) + NH4(+) + 2-oxobutanoate + succinate(2-)  (intracellular)
   Genes: MetaCyc_GJV8_2900_MONOMER

29. L-cystathionine cysteine-lyase (deaminating; 2-oxobutanoate-forming), EC 4.4.1.1
   H2O + L-cystathionine dizwitterion <-> NH4(+) + 2-oxobutanoate + L-cysteine zwitterion  (intracellular)
   Genes: MetaCyc_GJV8_2257_MONOMER

30. O-Succinyl-L-homoserine succinate-lyase (adding cysteine), EC 2.5.1.48, 4.2.99.9
   H(+) + succinate(2-) + L-cystathionine dizwitterion <-> L-cysteine zwitterion + O-succinyl-L-homoserinate(1-)  (intracellular)
   Genes: MetaCyc_GJV8_2900_MONOMER

31. L-Cysteine:oxygen oxidoreductase, EC 1.13.11.20
   H(+) + 3-sulfino-L-alanine <-> dioxygen + L-cysteine zwitterion  (intracellular)
   Genes: MetaCyc_GJV8_4161_MONOMER

32. L-Methionine:oxygen oxidoreductase (deaminating), EC 1.4.3.2
   H2O + dioxygen + L-methionine zwitterion <-> NH4(+) + hydrogen peroxide + 4-methylthio-2-oxobutanoate  (intracellular)
   Genes: VEJY3_10015 or VEJY3_23021

33. L-Cystine L-Cysteine-lyase (deaminating), EC 4.4.1.1, 4.4.1.8
   H2O + L-cystine zwitterion <-> NH4(+) + pyruvate + 3-disulfanyl-L-alanine zwitterion  (intracellular)
   Genes: VEJY3_05755 or VEJY3_21406

34. 3-Mercaptopyruvate:cyanide sulfurtransferase, EC 2.8.1.2
   pyruvate + trioxidosulfanidosulfate(1-) <-> 3-mercaptopyruvate + HSO(3)(-)  (intracellular)
   Genes: VEJY3_17746

35. O3-Acetyl-L-serine acetate-lyase (adding hydrogen sulfide), EC 2.5.1.47, 2.5.1.48
   H(+) + S-sulfo-L-cysteine + acetate <-> trioxidosulfanidosulfate(1-) + O-acetyl-L-serine zwitterion  (intracellular)
   Genes: MetaCyc_GJV8_763_MONOMER or MetaCyc_GJV8_910_MONOMER

Subsystem: Cysteine and methionine metabolism